MapMan bin: Protein homeostasis > ubiquitin-proteasome system > 26S proteasome > 19S regulatory particle > non-ATPase components > regulatory component RPN6
Species: Spirodela polyrhiza
Database: MapMan bin assignment (PLAZA 5.0)
Identifier: 19.2.5.2.2.5
Parent bin: Protein homeostasis > ubiquitin-proteasome system > 26S proteasome > 19S regulatory particle > non-ATPase components

Genes assigned to this bin (1):
- Spipo11G0027000
